1858794.9 (emmamglass/ProbioticsAndWomensHealth): Caprolactam degradation
Organism: Mycobacterium talmoniae
7 reactions and 32 genes.
The model file names no subsystems; reactions are grouped by the subsystem or pathway that their identifiers have in BiGG, VMH, KEGG or MetaCyc, so a group may be only a fragment of its pathway.
The model names genes by KEGG entries, such as rbd:ALSL_0416. These are probably homologs, not this organism's own genes.

- Cyclohexanone + NADH + H+ <=> Hexalin + NAD in the cytosol. cyclohexanol:NAD+ oxidoreductase (EC 1.1.1.245, 1.1.1.90), encoded by rbd:ALSL_0416 or paby:Ga0080574_TMP217.
- NADPH + O2 + H+ + Cyclohexanone => 2-Oxepanone + H2O + NADP in the cytosol. Cyclohexanone,Nadph:Oxygen Oxidoreductase (6-Hydroxylating 1,2-Lactonizing) (EC 1.14.13.22), encoded by mid:MIP_07617 or mchi:AN480_25660 or aci:ACIAD2339 or mbb:BCG_1454c or mjd:JDM601_0116 or rha:RHA1_ro09035.
- 2-Oxepanone + H2O => 6-Hydroxyhexanoate + H+ in the cytosol. epsilon-Caprolactone lactonohydrolase (EC 3.1.1.-, 3.1.1.17), encoded by rrz:CS378_23610 or mkn:MKAN_17670 or pmob:HG718_09215 or mass:CR152_09365 or lmoi:VV02_08280 or rbs:RHODOSMS8_02360 or dsu:Dsui_1821 or pseq:AD006_00085 or pall:UYA_14495 or age:AA314_00828 or mid:MIP_04719 or tpx:Turpa_1186 or brc:BCCGELA001_30945 or mrm:A7982_12321 or myv:G155_24430 or lmoi:VV02_16325 or azl:AZL_a09340 or kphy:AOZ06_24390.
- 2-Hydroxycyclohexan-1-one + NADPH + O2 + H+ => 1-Oxa-2-oxo-3-hydroxycycloheptane + H2O + NADP in the cytosol. rxn04472 (EC 1.14.13.22), encoded by mid:MIP_07617 or mchi:AN480_25660 or aci:ACIAD2339 or mbb:BCG_1454c or mjd:JDM601_0116 or rha:RHA1_ro09035.
- N-Cyclohexylformamide + H+ <=> Cyclohexyl isocyanide + H2O in the cytosol. N-cyclohexylformamide hydro-lyase (EC 4.2.1.103), encoded by tgr:Tgr7_1680 or mabb:MASS_0927.
- Cyclohexane + NADH + O2 + H+ => H2O + NAD + Hexalin in the cytosol. rxn04754 (EC 1.14.15.-), encoded by mjd:JDM601_3998 or amd:AMED_6400 or mnv:MNVI_28280.
- FADH2 + 5-Carboxy-2-pentenoyl-CoA => Adipyl-CoA + FAD in the cytosol. dicarboxylate acyl-coa dehydrogenase (c6:0) (EC 1.3.99.-), encoded by mter:4434518_03395.

Genes: rbd:ALSL_0416, paby:Ga0080574_TMP217, rrz:CS378_23610, mkn:MKAN_17670, pmob:HG718_09215, mass:CR152_09365, lmoi:VV02_08280, rbs:RHODOSMS8_02360, dsu:Dsui_1821, pseq:AD006_00085, pall:UYA_14495, age:AA314_00828, mid:MIP_04719, tpx:Turpa_1186, brc:BCCGELA001_30945, mrm:A7982_12321, myv:G155_24430, lmoi:VV02_16325, azl:AZL_a09340, kphy:AOZ06_24390, mid:MIP_07617, mchi:AN480_25660, aci:ACIAD2339, mbb:BCG_1454c, mjd:JDM601_0116, rha:RHA1_ro09035, tgr:Tgr7_1680, mabb:MASS_0927, mjd:JDM601_3998, amd:AMED_6400, mnv:MNVI_28280, mter:4434518_03395